D-galactose detoxification

Organism: Zostera marina
Source: ZmarinaCyc enzyme list, placed on PMN pathways by enzyme name (computationally predicted pathway/genome database)

Reaction steps:
1. α-D-galactopyranose + ATP => H+ + α-D-galactose 1-phosphate + ADP (EC 2.7.1.6; GALACTOKIN-RXN)
   enzyme: galactokinase, encoded by Zosma01g12140
2. H+ + α-D-galactose 1-phosphate + UTP => UDP-α-D-galactose + diphosphate (EC 2.7.7.10, 2.7.7.64; UTPHEXPURIDYLYLTRANS-RXN)
   enzyme: UDP-galactose pyrophosphorylase, encoded by Zosma05g32830, Zosma01g20590
3. UDP-α-D-galactose <=> UDP-α-D-glucose (EC 5.1.3.2; UDPGLUCEPIM-RXN)
   enzyme: UDP-glucose 4-epimerase, encoded by Zosma03g21670, Zosma04g08700, Zosma05g33980, Zosma06g25270

Genes (7): Zosma01g12140, Zosma05g32830, Zosma01g20590, Zosma03g21670, Zosma04g08700, Zosma05g33980, Zosma06g25270

Identifier: PWY-3821
Synonyms: UDP-D-galatose biosynthesis (from D-galactose)
Pathway class: Detoxification
Linked pathways: UDP-α-D-glucose -> UDP-α-D-xylose biosynthesis -> sucrose biosynthesis I (from photosynthesis)
Evidence in the reference record: computational

Summary (from the reference record of this pathway):
Even at low concentrations, free galactose and its derivatives are toxic to plants. This has been shown to be due to the inhibition of incorporation of glucose into cellulose, which in turns results in an inhibition of elongation of growth. However the molecular basis galactose toxicity is unclear. Feeding inhibitory concentrations of external galactose to intact roots is linked to an increase in galactose-1-phosphate but a decrease of UDP-galactose. It was shown that galactose-1-phosphate can act as a competitive inhibitor of UTP:glucose-1-phosphate uridyl transferase thereby inhibiting the formation of UDP-glucose, a precursor of cellulose biosynthesis (note that it was subsequently argued that the concentration of galactose-1-phosphate used in the experiment is unlikely to be physiological [PMID 9225860]. Other studies using galactose-resistant cell lines offered UDP-galactose as the main toxic metabolite (resistant lines were characterized by increased levels of UDP-galactose-4-epimerase). Irrespective of the exact mode of toxicity, plants must exercise a tight control over the levels of free galactose and its phosphorylated derivatives. Although galactose degradation is often understood to occur via the transfer of the UDP moiety of UDP-glucose to galactose-1-phosphate to form UDP-galactose (Leloir pathway, see galactose degradation I (Leloir pathway)), the degradation of galactose has also been shown in plants to occur via the conversion of galactose-1-phosphate to UDP-galactose by an uridyltransferase using UTP as uridine diphosphate source. The uridylation of galactose-1-phosphate is followed by the epimerization of UDP-galactose into UDP-glucose which is thought to play a central role as 'branch point' metabolite (formation of glucose-1-phosphate for energy needs, synthesis of transportable sucrose, or cell-wall synthesis in developing seedlings).
